One subsystem of EMBL GEMs Mycobacterium haemophilum DSM 44634 ATCC 29548, a genome-scale metabolic model of Mycobacterium haemophilum DSM 44634 ATCC 29548: 9 reactions and 11 genes.
The model file names no subsystems; reactions are grouped by the subsystem or pathway that their identifiers have in BiGG, VMH, KEGG or MetaCyc, so a group may be only a fragment of its pathway.

1. BMNMSHS
   Mycothiol (reduced) + Bimane → 2 H+ + Bimane conjugated mycothiol (mtb)  (cytosol)

2. Cys-1D-myo-inositol 2-deoxy-D-glucopyranoside synthase
   ATP + L-Cysteine + 1D-myo-inositol 2-deoxy-D-glucopyranoside → AMP + 2 H+ + Diphosphate + Cys-1D-myo-inositol 2-deoxy-D-glucopyranoside  (cytosol)
   Genes: WP_054879859.1

3. CYTBD2
   2 H+ [cytosol] + Menaquinol 8 [cytosol] + 0.5 O2 [cytosol] → H2O [cytosol] + Menaquinone 8 [cytosol] + 2 H+ [extracellular space]
   Genes: WP_054880069.1 and WP_054880070.1 and WP_054880072.1 and WP_082607572.1

4. MYCTR
   NADP+ + 2 Mycothiol (reduced) ⇌ H+ + NADPH + Mycothiol (oxidized - dimer)  (cytosol)
   Genes: WP_054880318.1

5. MYCTR2
   Oxidized glutathione + 2 Mycothiol (reduced) ⇌ 2 Reduced glutathione + Mycothiol (oxidized - dimer)  (cytosol)
   Genes: WP_054880318.1

6. Peroxidase (multiple substrates), EC 1.11.1.7
   Hydrogen peroxide + Methanol → Formaldehyde + 2 H2O  (cytosol)
   Genes: WP_047314120.1

7. Aldehyde dehydrogenase  formaldehyde  NAD, EC 1.2.1.46
   Formaldehyde + H2O + NAD+ → Formate + 2 H+ + NADH  (cytosol)
   Genes: WP_047313091.1 or WP_054879787.1 or WP_054880780.1

8. FORMCOAL
   ATP + CoA + Formate → AMP + Formyl-CoA + Diphosphate  (cytosol)

9. Formyl coa hydrolase, EC 3.1.2.10
   Formyl-CoA + H2O → CoA + Formate + H+  (cytosol)
   Genes: WP_047315974.1

Subsystem: Redox Metabolism